Pathway: Riboflavin metabolism - Gardnerella piotii
KEGG pathway gpt00740
Organism: Gardnerella piotii (Prokaryotes > Bacteria > Actinomycetota > Gardnerella)
Genes are placed on KEGG's reference pathway by orthology. The organism may not use every step.
Only part of this genome's gene assignments is listed here.
Class: Metabolism > Metabolism of cofactors and vitamins

## Reactions
* Riboflavin => FMN. ATP + Riboflavin <=> ADP + FMN (R00549, EC 2.7.1.26). Catalysed by riboflavin kinase / FMN adenylyltransferase: K9E43_04440.
* FMN => FAD. ATP + FMN <=> Diphosphate + FAD (R00161, EC 2.7.7.2). Catalysed by riboflavin kinase / FMN adenylyltransferase: K9E43_04440.
